# Lipid metabolism > lipid trafficking > endoplasmic reticulum-plastid lipid transfer

Organism: Triticum turgidum
Source: MapMan bin assignment (PLAZA 5.0)

Lipid metabolism > lipid trafficking > endoplasmic reticulum-plastid lipid transfer > phospholipid transverse translocation (32):
TRITD1Av1G000480, TRITD1Av1G066890, TRITD1Av1G201270, TRITD1Bv1G084040, TRITD1Bv1G192250, TRITD2Av1G075000, TRITD2Av1G163470, TRITD2Av1G255200, TRITD2Av1G261430, TRITD2Bv1G083960, TRITD2Bv1G137420, TRITD2Bv1G215910, TRITD2Bv1G224190, TRITD3Bv1G094940, TRITD4Av1G066720, TRITD4Av1G070450, TRITD4Bv1G106260, TRITD4Bv1G109100, TRITD4Bv1G195640, TRITD5Av1G201010, TRITD5Av1G214910, TRITD5Av1G246430, TRITD5Bv1G195860, TRITD5Bv1G211280, TRITD6Av1G059820,
TRITD6Bv1G068600, TRITD7Av1G084380, TRITD7Av1G195620, TRITD7Av1G253890, TRITD7Bv1G058810, TRITD7Bv1G150240, TRITD7Bv1G202840

Lipid metabolism > lipid trafficking > endoplasmic reticulum-plastid lipid transfer > TGD lipid importer complex (6):
TRITD2Av1G243200 TRITD5Av1G018420 TRITD5Av1G196780 TRITD5Bv1G018440 TRITD5Bv1G189970 TRITD7Bv1G099520

Lipid metabolism > lipid trafficking > endoplasmic reticulum-plastid lipid transfer > lipid trafficking cofactor (TGD4) (1):
TRITD3Bv1G083340

Lipid metabolism > lipid trafficking > endoplasmic reticulum-plastid lipid transfer > lipid trafficking cofactor (TGD5) (1):
TRITD5Bv1G053210

Lipid metabolism > lipid trafficking > endoplasmic reticulum-plastid lipid transfer > long-chain acyl-CoA synthetase (LACS9) (6):
TRITD5Av1G126000, TRITD5Av1G087500, TRITD4Bv1G043350, TRITD5Bv1G104090, TRITD5Bv1G069730, TRITD4Av1G160150

Identifier: 5.8.2
Parent bin: Lipid metabolism > lipid trafficking
Child terms with annotated genes: Lipid metabolism > lipid trafficking > endoplasmic reticulum-plastid lipid transfer > phospholipid transverse translocation (32); Lipid metabolism > lipid trafficking > endoplasmic reticulum-plastid lipid transfer > TGD lipid importer complex (6); Lipid metabolism > lipid trafficking > endoplasmic reticulum-plastid lipid transfer > lipid trafficking cofactor (TGD4) (1); Lipid metabolism > lipid trafficking > endoplasmic reticulum-plastid lipid transfer > lipid trafficking cofactor (TGD5) (1); Lipid metabolism > lipid trafficking > endoplasmic reticulum-plastid lipid transfer > long-chain acyl-CoA synthetase (LACS9) (6)
